Pathway: Vitamin B6 metabolism - Neisseria gonorrhoeae NCCP11945
KEGG pathway ngk00750
Organism: Neisseria gonorrhoeae NCCP11945 (Prokaryotes > Bacteria > Betaproteobacteria > Neisseria)
Genes are placed on KEGG's reference pathway by orthology. The organism may not use every step.
Class: Metabolism > Metabolism of cofactors and vitamins

Pyridoxal phosphate biosynthesis, erythrose-4P => pyridoxal-P (module M00124, partly present):
Step 1: D-Erythrose 4-phosphate <=> 4-Phospho-D-erythronate. Reaction R01825. No gene is listed for this step.
Step 2: 4-Phospho-D-erythronate <=> 2-Oxo-3-hydroxy-4-phosphobutanoate. Reaction R04210. No gene is listed for this step.
Step 3: 2-Oxo-3-hydroxy-4-phosphobutanoate <=> O-Phospho-4-hydroxy-L-threonine. O-Phospho-4-hydroxy-L-threonine + 2-Oxoglutarate <=> 2-Oxo-3-hydroxy-4-phosphobutanoate + L-Glutamate (R05085, EC 2.6.1.52). Catalysed by phosphoserine aminotransferase: NGK_1500.
Step 4: O-Phospho-4-hydroxy-L-threonine => 2-Amino-3-oxo-4-phosphonooxybutyrate. O-Phospho-4-hydroxy-L-threonine + NAD+ <=> 2-Amino-3-oxo-4-phosphonooxybutyrate + NADH + H+ (R05681, EC 1.1.1.262). Catalysed by 4-hydroxythreonine-4-phosphate dehydrogenase: NGK_2488.
Step 5: 2-Amino-3-oxo-4-phosphonooxybutyrate => 3-Amino-2-oxopropyl phosphate. 2-Amino-3-oxo-4-phosphonooxybutyrate <=> 3-Amino-2-oxopropyl phosphate + CO2 (R07406, EC 1.1.1.262). Catalysed by 4-hydroxythreonine-4-phosphate dehydrogenase: NGK_2488.
Step 6: 3-Amino-2-oxopropyl phosphate => Pyridoxine phosphate. 3-Amino-2-oxopropyl phosphate + 1-Deoxy-D-xylulose 5-phosphate <=> Pyridoxine phosphate + Orthophosphate + 2 H2O (R05838, EC 2.6.99.2). Catalysed by pyridoxine 5-phosphate synthase: NGK_1790.
Step 7: Pyridoxine phosphate => Pyridoxal phosphate. Pyridoxine phosphate + Oxygen <=> Hydrogen peroxide + Pyridoxal phosphate (R00278, EC 1.4.3.5). Catalysed by pyridoxamine 5'-phosphate oxidase: NGK_1250.

Further reactions:
O-Phospho-4-hydroxy-L-threonine => 4-Hydroxy-L-threonine. O-Phospho-4-hydroxy-L-threonine + H2O <=> 4-Hydroxy-L-threonine + Orthophosphate (R05086, EC 4.2.3.1). Catalysed by threonine synthase: NGK_1217.
Pyridoxine <=> Pyridoxal. Pyridoxine + Oxygen <=> Pyridoxal + Hydrogen peroxide (R01711, EC 1.4.3.5). Catalysed by pyridoxamine 5'-phosphate oxidase: NGK_1250.
Pyridoxamine phosphate => Pyridoxal phosphate. Pyridoxamine phosphate + H2O + Oxygen <=> Pyridoxal phosphate + Ammonia + Hydrogen peroxide (R00277, EC 1.4.3.5). Catalysed by pyridoxamine 5'-phosphate oxidase: NGK_1250.
Pyridoxamine <=> Pyridoxal. Pyridoxamine + H2O + Oxygen <=> Pyridoxal + Ammonia + Hydrogen peroxide (R01710, EC 1.4.3.5). Catalysed by pyridoxamine 5'-phosphate oxidase: NGK_1250.
